Cysteine and methionine metabolism - Chondrus crispus (carragheen)
KEGG pathway ccp00270
Organism: Chondrus crispus (carragheen) (Eukaryotes > Plants > Red algae > Florideophyceae)
Derived from the reference map by orthology, which does not show that the pathway is active here.
Class: Metabolism > Amino acid metabolism

Cysteine and methionine are sulfur-containing amino acids. Cysteine is synthesized from serine through different pathways in different organism groups. In bacteria and plants, cysteine is converted from serine (via acetylserine) by transfer of hydrogen sulfide. In animals, methionine-derived homocysteine is used as sulfur source and its condensation product with serine (cystathionine) is converted to cysteine. Cysteine is metabolized to pyruvate in multiple routes. Methionine is an essential amino acid, which animals cannot synthesize. In bacteria and plants, methionine is synthesized from aspartate. S-Adenosylmethionine (SAM), synthesized from methionine and ATP, is a methyl group donor in many important transfer reactions including DNA methylation for regulation of gene expression. SAM may also be used to regenerate methionine in the methionine salvage pathway.

Cysteine biosynthesis, serine => cysteine (module M00021, complete in this genome)
1. L-Serine <=> O-Acetyl-L-serine. L-Serine + Acetyl-CoA <=> O-Acetyl-L-serine + CoA (R00586, EC 2.3.1.30). Catalysed by serine O-acetyltransferase: CHC_T00008894001.
2. O-Acetyl-L-serine + Hydrogen sulfide => L-Cysteine. O-Acetyl-L-serine + Hydrogen sulfide <=> L-Cysteine + Acetate (R00897, EC 2.5.1.47). Catalysed by cysteine synthase: CHC_T00008705001, CHC_T00008842001.

Methionine biosynthesis, aspartate => homoserine => methionine (module M00017, partly present)
1. L-Aspartate => 4-Phospho-L-aspartate. ATP + L-Aspartate <=> ADP + 4-Phospho-L-aspartate (R00480, EC 2.7.2.4). Catalysed by aspartate kinase: CHC_T00002228001; bifunctional aspartokinase / homoserine dehydrogenase 1: CHC_T00008550001.
2. 4-Phospho-L-aspartate => L-Aspartate 4-semialdehyde. L-Aspartate 4-semialdehyde + Orthophosphate + NADP+ <=> 4-Phospho-L-aspartate + NADPH + H+ (R02291, EC 1.2.1.11). Catalysed by aspartate-semialdehyde dehydrogenase: CHC_T00009423001.
3. L-Aspartate 4-semialdehyde <=> L-Homoserine. L-Homoserine + NAD+ <=> L-Aspartate 4-semialdehyde + NADH + H+ (R01773, EC 1.1.1.3). Catalysed by bifunctional aspartokinase / homoserine dehydrogenase 1: CHC_T00008550001. Alternatively: L-Homoserine + NADP+ <=> L-Aspartate 4-semialdehyde + NADPH + H+ (R01775, EC 1.1.1.3). Catalysed by bifunctional aspartokinase / homoserine dehydrogenase 1: CHC_T00008550001.
4. L-Homoserine <=> O-Succinyl-L-homoserine. Reaction R01777. No gene is listed for this step.
5. O-Succinyl-L-homoserine => L-Cystathionine. O-Succinyl-L-homoserine + L-Cysteine <=> L-Cystathionine + Succinate (R03260, EC 2.5.1.48). Catalysed by cystathionine gamma-synthase: CHC_T00008547001.
6. From the product of step 3: L-Homoserine => O-Phospho-L-homoserine. Reaction R01771. No gene is listed for this step.
7. O-Phospho-L-homoserine => L-Cystathionine. Reaction R13363. No gene is listed for this step.
8. L-Cystathionine => L-Homocysteine. L-Cystathionine + H2O <=> L-Homocysteine + Ammonia + Pyruvate (R01286, EC 4.4.1.13). Catalysed by cysteine-S-conjugate beta-lyase: CHC_T00008829001.
9. L-Homocysteine => L-Methionine. 5-Methyltetrahydrofolate + L-Homocysteine <=> Tetrahydrofolate + L-Methionine (R00946, EC 2.1.1.13). Catalysed by 5-methyltetrahydrofolate--homocysteine methyltransferase: CHC_T00005524001. Alternatively: 5-Methyltetrahydropteroyltri-L-glutamate + L-Homocysteine <=> Tetrahydropteroyltri-L-glutamate + L-Methionine (R04405, EC 2.1.1.14). Catalysed by 5-methyltetrahydropteroyltriglutamate--homocysteine methyltransferase: CHC_T00009326001.

Methionine degradation (module M00035, partly present)
1. L-Methionine => S-Adenosyl-L-methionine. Orthophosphate + Diphosphate + S-Adenosyl-L-methionine <=> ATP + L-Methionine + H2O (R00177, EC 2.5.1.6). Catalysed by S-adenosylmethionine synthetase: CHC_T00002078001, CHC_T00006961001, CHC_T00008826001, CHC_T00001840001.
2. S-Adenosyl-L-methionine => S-Adenosyl-L-homocysteine. Reaction R04858. No gene is listed for this step.
3. S-Adenosyl-L-homocysteine => L-Homocysteine. S-Adenosyl-L-homocysteine + H2O <=> Adenosine + L-Homocysteine (R00192, EC 3.13.2.1). Catalysed by adenosylhomocysteinase: CHC_T00009343001.
4. L-Serine + L-Homocysteine => L-Cystathionine. Reaction R01290. No gene is listed for this step.

Further reactions
  S-Adenosyl-L-methionine => S-Adenosylmethioninamine. S-Adenosyl-L-methionine + H+ <=> S-Adenosylmethioninamine + CO2 (R00178, EC 4.1.1.50). Catalysed by S-adenosylmethionine decarboxylase: CHC_T00002455001.
  S-Adenosylmethioninamine => 5'-Methylthioadenosine. S-Adenosylmethioninamine + Putrescine <=> 5'-Methylthioadenosine + Spermidine (R01920, EC 2.5.1.16). Catalysed by spermidine synthase: CHC_T00009140001.
  4-Methylthio-2-oxobutanoic acid => L-Methionine. 4-Methylthio-2-oxobutanoic acid + L-Glutamate <=> L-Methionine + 2-Oxoglutarate (R07396, EC 2.6.1.5). Catalysed by tyrosine aminotransferase: CHC_T00008863001.
  O-Acetyl-L-homoserine => L-Homocysteine. O-Acetyl-L-homoserine + Thiosulfate + Thioredoxin + H+ <=> L-Homocysteine + Sulfite + Thioredoxin disulfide + Acetate (R02026). Catalysed by cystathionine gamma-synthase: CHC_T00008547001.
  O-Acetyl-L-homoserine => L-Cystathionine. O-Acetyl-L-homoserine + L-Cysteine <=> L-Cystathionine + Acetate (R03217, EC 2.5.1.48). Catalysed by cystathionine gamma-synthase: CHC_T00008547001.
  O-Succinyl-L-homoserine => 2-Oxobutanoate. O-Succinyl-L-homoserine + H2O <=> 2-Oxobutanoate + Succinate + Ammonia (R00999, EC 2.5.1.48). Catalysed by cystathionine gamma-synthase: CHC_T00008547001.
  2-Oxobutanoate <=> (S)-2-Aminobutanoate. (S)-2-Aminobutanoate + 2-Oxoglutarate <=> 2-Oxobutanoate + L-Glutamate (R10991, EC 2.6.1.42). Catalysed by branched-chain amino acid aminotransferase: CHC_T00003864001.
  (S)-2-Aminobutanoate => gamma-L-Glutamyl-L-2-aminobutyrate. ATP + L-Glutamate + (S)-2-Aminobutanoate <=> ADP + Orthophosphate + gamma-L-Glutamyl-L-2-aminobutyrate (R10993, EC 6.3.2.2). Catalysed by glutamate---cysteine ligase catalytic subunit: CHC_T00006447001, CHC_T00006446001.
  gamma-L-Glutamyl-L-2-aminobutyrate => Ophthalmate. ATP + gamma-L-Glutamyl-L-2-aminobutyrate + Glycine <=> ADP + Orthophosphate + Ophthalmate (R10994, EC 6.3.2.3). Catalysed by glutathione synthase: CHC_T00005227001.
  O-Succinyl-L-homoserine => L-Homocysteine. O-Succinyl-L-homoserine + Hydrogen sulfide <=> L-Homocysteine + Succinate (R01288, EC 2.5.1.48). Catalysed by cystathionine gamma-synthase: CHC_T00008547001.
  L-Cysteine <=> Pyruvate. L-Cysteine + H2O <=> Hydrogen sulfide + Pyruvate + Ammonia (R00782, EC 4.4.1.13). Catalysed by cysteine-S-conjugate beta-lyase: CHC_T00008829001.
  3-Sulfino-L-alanine => 3-Sulfinylpyruvate. 3-Sulfino-L-alanine + 2-Oxoglutarate <=> 3-Sulfinylpyruvate + L-Glutamate (R02619, EC 2.6.1.1). Catalysed by aspartate aminotransferase, cytoplasmic: CHC_T00009477001; aspartate aminotransferase, mitochondrial: CHC_T00005085001.
  L-Cysteine <=> Mercaptopyruvate. L-Cysteine + 2-Oxoglutarate <=> Mercaptopyruvate + Glutamate (R00896, EC 2.6.1.1). Catalysed by aspartate aminotransferase, cytoplasmic: CHC_T00009477001; aspartate aminotransferase, mitochondrial: CHC_T00005085001.
  L-Cysteate <=> 3-Sulfopyruvate. L-Cysteate + 2-Oxoglutarate <=> 3-Sulfopyruvate + L-Glutamate (R02433, EC 2.6.1.1). Catalysed by aspartate aminotransferase, cytoplasmic: CHC_T00009477001; aspartate aminotransferase, mitochondrial: CHC_T00005085001.
  L-Cystine => Thiocysteine. L-Cystine + H2O <=> Pyruvate + Ammonia + Thiocysteine (R02408, EC 4.4.1.13). Catalysed by cysteine-S-conjugate beta-lyase: CHC_T00008829001.
  L-Serine => Dehydroalanine. L-Serine <=> Dehydroalanine + H2O (R00590, EC 4.3.1.17). Catalysed by L-serine/L-threonine ammonia-lyase: CHC_T00009480001.
  O-Phospho-L-serine <=> 3-Phosphonooxypyruvate. O-Phospho-L-serine + 2-Oxoglutarate <=> 3-Phosphonooxypyruvate + L-Glutamate (R04173, EC 2.6.1.52). Catalysed by phosphoserine aminotransferase: CHC_T00009221001, CHC_T00000094001.
  3-Phosphonooxypyruvate <=> 3-Phospho-D-glycerate. 3-Phospho-D-glycerate + NAD+ <=> 3-Phosphonooxypyruvate + NADH + H+ (R01513, EC 1.1.1.95). Catalysed by D-3-phosphoglycerate dehydrogenase / 2-oxoglutarate reductase: CHC_T00003586001.
  O-Phospho-L-serine => L-Cysteine. O-Phospho-L-serine + Hydrogen sulfide <=> L-Cysteine + Orthophosphate (R07274, EC 2.5.1.47). Catalysed by cysteine synthase: CHC_T00008705001, CHC_T00008842001.
  (2R)-3-Sulfolactate <=> 3-Sulfopyruvate. (2R)-3-Sulfolactate + NAD+ <=> 3-Sulfopyruvate + NADH + H+ (R07136, EC 1.1.1.37). Catalysed by malate dehydrogenase: CHC_T00008733001, CHC_T00009350001; malate dehydrogenase: CHC_T00008600001.

Compounds on the reference map, across all species
S-Adenosyl-L-methionine; S-Adenosyl-L-homocysteine; Pyruvate; L-Alanine; L-Aspartate; Glutathione; Sulfate; L-Serine; L-Methionine; Sulfite; L-Cysteine; 2-Oxobutanoate; L-Homocysteine; 5'-Methylthioadenosine; 3-Phospho-D-glycerate; L-Homoserine; Hydrogen sulfide; Methanethiol; L-Aspartate 4-semialdehyde; L-Cystine; L-Cysteate; 3-Sulfino-L-alanine; D-Cysteine; Mercaptopyruvate; O-Acetyl-L-serine; O-Phospho-L-serine; O-Acetyl-L-homoserine; O-Succinyl-L-homoserine; S-Adenosylmethioninamine; 4-Methylthio-2-oxobutanoic acid; 1-Aminocyclopropane-1-carboxylate; L-Homocystine; Thiocysteine; Dehydroalanine; L-Cystathionine; (S)-2-Aminobutanoate; L-Methionine S-oxide; 4-Phospho-L-aspartate; 5-Methylthio-D-ribose; N-Formylmethionine; 3-Phosphonooxypyruvate; S-Inosyl-L-homocysteine; S-Ribosyl-L-homocysteine; S-Methyl-5-thio-D-ribose 1-phosphate; S-Methyl-5-thio-D-ribulose 1-phosphate; Nicotianamine; Aminoacyl-L-methionine; S-Glutathionyl-L-cysteine; 3-Sulfinylpyruvate; 3-Sulfopyruvate; 3-Mercaptolactate; S-Sulfo-L-cysteine; Ethylene; 3-(Methylthio)propanoate; Sulfur dioxide; 1-Deoxy-D-xylulose 5-phosphate; HSO3-; (S)-3-Sulfolactate; (2R)-3-Sulfolactate; 1,2-Dihydroxy-5-(methylthio)pent-1-en-3-one; 2,3-Diketo-5-methylthiopentyl-1-phosphate; 2-Hydroxy-3-keto-5-methylthiopentenyl-1-phosphate; N-Acyl-L-homoserine lactone; 5'-S-Methyl-5'-thioinosine; gamma-L-Glutamyl-L-2-aminobutyrate; Ophthalmate; S-Methyl-1-thio-D-xylulose 5-phosphate

Modules complete in this genome
  Cysteine biosynthesis, serine => cysteine (M00021)

Related pathways
  Glycolysis / Gluconeogenesis; Alanine, aspartate and glutamate metabolism; Glycine, serine and threonine metabolism; Valine, leucine and isoleucine biosynthesis; Glutathione metabolism; Pyruvate metabolism; Propanoate metabolism; Pantothenate and CoA biosynthesis; Terpenoid backbone biosynthesis; Sulfur metabolism
